One subsystem of EMBL GEMs Fimbriiglobus ruber SP5, a genome-scale metabolic model of Fimbriiglobus ruber SP5: 20 reactions and 12 genes.
The model file names no subsystems; reactions are grouped by the subsystem or pathway that their identifiers have in BiGG, VMH, KEGG or MetaCyc, so a group may be only a fragment of its pathway.

1. Adenosylhomocysteinase, EC 3.3.1.1
   S-Adenosyl-L-homocysteine + H2O <=> Adenosine + L-Homocysteine  (cytosol)
   Genes: WP_088260317.1

2. Cystathionine beta synthase, EC 4.2.1.22
   L-Homocysteine + L-Serine => L-Cystathionine + H2O  (cytosol)
   Genes: WP_088256131.1

3. Cystathionine g lyase, EC 4.4.1.1
   L-Cystathionine + H2O => 2-Oxobutanoate + L-Cysteine + Ammonium  (cytosol)
   Genes: WP_088257444.1

4. Metb1, EC 2.5.1.48
   L-Cysteine + O Acetyl L homoserine => Acetate + L-Cystathionine + H+  (cytosol)
   Genes: WP_088256130.1

5. Cystathionine b-lyase, EC 4.4.1.8
   L-Cystathionine + H2O => L-Homocysteine + Ammonium + Pyruvate  (cytosol)
   Genes: WP_088257444.1

6. Methionine synthase, EC 2.1.1.13
   5-Methyltetrahydrofolate + L-Homocysteine => H+ + L-Methionine + 5,6,7,8-Tetrahydrofolate  (cytosol)
   Genes: WP_088258934.1 or WP_088259187.1

7. Methionine adenosyltransferase, EC 2.5.1.6
   ATP + H2O + L-Methionine => S-Adenosyl-L-methionine + Phosphate + Diphosphate  (cytosol)
   Genes: WP_088259169.1

8. Methionine g lyase, EC 4.4.1.11
   H2O + L-Methionine => 2-Oxobutanoate + Ammonium + Methanethiol  (cytosol)
   Genes: WP_088257444.1

9. Methionine oxidation (spontaneous)
   Hydrogen peroxide + L-Methionine => H2O + L-Methionine Sulfoxide  (cytosol)
   Genes: none (spontaneous)

10. L-methionine-S-oxide reductase, EC 1.8.4.14
   L-Methionine Sulfoxide + Reduced thioredoxin => H2O + L-Methionine + Oxidized thioredoxin  (cytosol)
   Genes: WP_088252471.1

11. Methionine oxidation 2 (spontaneous)
   Hydrogen peroxide + L-Methionine => H2O + L-methionine-R-sulfoxide  (cytosol)
   Genes: none (spontaneous)

12. L-methionine-R-sulfoxide reductase, EC 1.8.4.14
   L-methionine-R-sulfoxide + Reduced thioredoxin => H2O + L-Methionine + Oxidized thioredoxin  (cytosol)
   Genes: WP_088252471.1 or (WP_088253989.1 and WP_088256374.1)

13. METS, EC 2.1.1.13
   5-Methyltetrahydrofolate + L-Homocysteine => L-Methionine + 5,6,7,8-Tetrahydrofolate  (cytosol)
   Genes: WP_088258934.1

14. O-succinylhomoserine lyase (L-cysteine), EC 2.5.1.48
   L-Cysteine + O-Succinyl-L-homoserine => L-Cystathionine + H+ + Succinate  (cytosol)
   Genes: WP_088256130.1 or WP_088257444.1

15. S-adenosylhomocysteine nucleosidase, EC 3.2.2.9
   S-Adenosyl-L-homocysteine + H2O => Adenine + S-Ribosyl-L-homocysteine  (cytosol)
   Genes: WP_088254252.1 or WP_088257926.1

16. Homoserine O trans acetylase, EC 2.3.1.31
   Acetyl-CoA + L-Homoserine <=> Coenzyme A + O Acetyl L homoserine  (cytosol)

17. O acetylhomoserine  thiol  lyase, EC 2.5.1.49
   Hydrogen sulfide + O Acetyl L homoserine => Acetate + H+ + L-Homocysteine  (cytosol)
   Genes: WP_088256130.1 or WP_088257444.1

18. Homoserine O-succinyltransferase, EC 2.3.1.46
   L-Homoserine + Succinyl-CoA => Coenzyme A + O-Succinyl-L-homoserine  (cytosol)

19. O-succinylhomoserine lyase (H2S), EC 2.5.1.48
   Hydrogen sulfide + O-Succinyl-L-homoserine => H+ + L-Homocysteine + Succinate  (cytosol)
   Genes: WP_088256130.1 or WP_088257444.1

20. O succinylhomoserine lyase  elimination   reversible, EC 4.2.99.9
   H2O + O-Succinyl-L-homoserine => 2-Oxobutanoate + H+ + Ammonium + Succinate  (cytosol)
   Genes: WP_088256130.1 or WP_088257444.1

Genes: WP_088260317.1, WP_088254252.1, WP_088257926.1, WP_088256130.1, WP_088257444.1, WP_088256131.1, WP_088259169.1, WP_088258934.1, WP_088259187.1, WP_088252471.1, WP_088253989.1, WP_088256374.1

Subsystem: Methionine Metabolism